Organism: Oryza meridionalis
Source: OmeridionalisCyc enzyme list, placed on PMN pathways by enzyme name (computationally predicted pathway/genome database)

Reaction steps:
1. H+ + prenyl diphosphate + ATP => N6-(Δ2-isopentenyl)-adenosine 5'-triphosphate + diphosphate (EC 2.5.1.112)
   enzyme: dimethylallyl-diphosphate:ATP dimethylallyltransferase, encoded by OMERI05G22280, OMERI01G24870
2. N6-(Δ2-isopentenyl)-adenosine 5'-triphosphate + dioxygen + a reduced [NADPH-hemoprotein reductase] => trans-zeatin riboside triphosphate + an oxidized [NADPH-hemoprotein reductase] + H2O (EC 1.14.14)
   enzyme: isopentenyladenosine-5'-triphosphate-hydroxylase, encoded by OMERI06G06810, OMERI08G12740, OMERI09G07560
3. trans-zeatin riboside triphosphate + H2O => 2 H+ + trans-zeatin riboside diphosphate + phosphate
   no enzyme is linked to this step in the database
4. prenyl diphosphate + ADP => N6-(Δ2-isopentenyl)-adenosine 5'-diphosphate + diphosphate (EC 2.5.1.112)
   enzyme: dimethylallyl-diphosphate:ADP dimethylallyltransferase, encoded by OMERI05G22280, OMERI01G24870
5. N6-(Δ2-isopentenyl)-adenosine 5'-diphosphate + dioxygen + a reduced [NADPH-hemoprotein reductase] => trans-zeatin riboside diphosphate + an oxidized [NADPH-hemoprotein reductase] + H2O (EC 1.14.14)
   enzyme: isopentenyladenosine-5'-diphosphate-hydroxylase, encoded by OMERI06G06810, OMERI08G12740, OMERI09G07560
6. trans-zeatin riboside diphosphate + H2O => H+ + trans-zeatin riboside monophosphate + phosphate
   no enzyme is linked to this step in the database
   follows step 3
7. prenyl diphosphate + AMP => N6-(Δ2-isopentenyl)-adenosine 5'-monophosphate + diphosphate (EC 2.5.1.27)
   enzyme: dimethylallyl-diphosphate:AMP dimethylallyltransferase, encoded by OMERI05G22280, OMERI07G05890, OMERI03G16080, OMERI03G16190, OMERI01G24870, OMERI03G35280, OMERI05G09790
8. N6-(Δ2-isopentenyl)-adenosine 5'-monophosphate + dioxygen + a reduced [NADPH-hemoprotein reductase] => trans-zeatin riboside monophosphate + an oxidized [NADPH-hemoprotein reductase] + H2O (EC 1.14.14)
   enzyme: N6-(dimethylallyl)adenosine 5'-phosphate-hydroxylase, encoded by OMERI06G06810, OMERI08G12740, OMERI09G07560
9. trans-zeatin riboside monophosphate + H2O => trans-zeatin + D-ribofuranose 5-phosphate
   enzyme: trans-zeatin riboside monophosphate phosphoribohydrolase, encoded by OMERI05G23780, OMERI06G03450, OMERI01G19440, OMERI02G24280, OMERI03G26790, OMERI03G38330, OMERI04G15730, OMERI04G19560, OMERI10G10190, OMERI05G07440, OMERI03G00470
   follows step 6
10. N6-(Δ2-isopentenyl)-adenosine 5'-monophosphate + H2O => D-ribofuranose 5-phosphate + N6-dimethylallyladenine (EC 3.2.2)
   no enzyme is linked to this step in the database
   follows step 7
11. N6-dimethylallyladenine + H2O + an oxidized electron carrier => trans-zeatin + a reduced two electron carrier
   no enzyme is linked to this step in the database

Genes (21): OMERI05G22280, OMERI01G24870, OMERI06G06810, OMERI08G12740, OMERI09G07560, OMERI07G05890, OMERI03G16080, OMERI03G16190, OMERI03G35280, OMERI05G09790, OMERI05G23780, OMERI06G03450, OMERI01G19440, OMERI02G24280, OMERI03G26790, OMERI03G38330, OMERI04G15730, OMERI04G19560, OMERI10G10190, OMERI05G07440, OMERI03G00470

Pathway name: trans-zeatin biosynthesis

Identifier: PWY-2681
Synonyms: trans-cytokinin biosynthesis; AMP-dependent cytokinin biosynthesis
Pathway class: Cytokinin Biosynthesis
Evidence in the reference record: computational

Summary (from the reference record of this pathway):
General Background Cytokinins play important physiological roles in plants, from promotion of cell division, to release of lateral buds from apical dominance or delay of senescence. Although their biological activity, signal transduction and metabolism have long been studied, much remains to be uncovered of their genetics and biosynthesis [PMID 11337393]. The natural cytokinins are adenine derivatives and can be classified by the configuration of their N6-side chain as either isoprenoid or aromatic cytokinins. The most prevalent cytokinins by far are those with an unsaturated isoprenoid side chain, and in particular those with a trans-hydroxylated N6-side chain, such as trans-zeatin and its derivatives. In terms of biological activity, it would seem that, at least in the plant Arabidopsis thaliana, two cytokinin species: trans-zeatin (tZ) and N6-dimethylallyladenine (iP), are considered to be active forms. By contrast, cis-zeatin (cZ) exhibits only low or no activity in this plant. It has been suggested that cis-zeatin might contribute to the synthesis of trans-zeatin through interconversion by a zeatin cis-trans-isomerase [PMID 12231873]. The biosynthesis of cis-zeatin is described in cis-zeatin biosynthesis. Multiple routes have been proposed for the biosynthesis of trans-zeatin. One pathway is described here. A second, tRNA pathway has been proposed based on the discovery that some tRNA molecules contain an isopentenyl adenosine (iPA) residue at the site adjacent to the anticodon [PMID 402938]. The modification is catalyzed by an enzyme that has been identified in various organisms including Escherichia coli [PMID 4346747], Saccharomyces cerevisiae [PMID 4311031], Lactobacillus acidophilus [PMID 809333], Homo sapiens [PMID 11111046] and Zea mays [PMID 342386]. About This Pathway The pathway thought to produce the majority of de novo cytokinins utilizes dimethylallyl diphosphate and AMP, ADP or ATP as substrates, and proceeds via the intermediate N6-(Δ2-isopentenyl)-adenosine 5'-monophosphate. The isopentenyl group of dimethylallyl diphosphate is transferred to the N6 of AMP, ADP or ATP, resulting in the production of N6-(Δ2-isopentenyl)-adenosine 5'-monophosphate, N6-(Δ2-isopentenyl)-adenosine 5'-diphosphate and N6-(Δ2-isopentenyl)-adenosine 5'-triphosphate, respectively. These reactions are catalyzed by a single enzyme, adenylate isopentenyltransferase. In Arabidopsis thaliana seven IPT genes have been identified [PMID 11313355, 11479373, 12734720]. It has been shown that an enzyme encoded by the LOG gene removes the phosphoribosyl group from N6-(Δ2-isopentenyl)-adenosine 5'-monophosphate, producing N6-dimethylallyladenine, which can be converted to the active trans-zeatin by a single hydroxylation reaction [PMID 17287810]. In addition, another hydroxylase in known to act on N6-(Δ2-isopentenyl)-adenosine 5'-monophosphate, N6-(Δ2-isopentenyl)-adenosine 5'-diphosphate and N6-(Δ2-isopentenyl)-adenosine 5'-triphosphate, converting them to trans-zeatin ribosides [PMID 15280363]. Following the removal of the phosphate groups from the di- and tri-phosphate forms, the product, trans-zeatin riboside monophosphate, is converted to the active form by the LOG-encoded phosphoribohydrolase [PMID 17287810]. Two possible sources exist for the prenyl group: the mevalonate pathway (MVA) and the methylerythritol phosphate pathway (MEP). In Arabidopsis thaliana, the plastidic MEP pathway is at the origin of the trans-zeatin species, whereas the cis-zeatin derivatives use the cytosolic MVA pathway [PMID 14726522].
